Glycolysis in Bizionia saleffrena

Class: Carbohydrate degradation. Proteins placed by automatic annotation (unreviewed entries).

Sub-pathway: D-glyceraldehyde 3-phosphate and glycerone phosphate from D-glucose
Step 2 of 4: glucose-6-phosphate isomerase (EC 5.3.1.9). Genes: pgi (ES676_06080, A0A8H2QES2)
  alpha-D-glucose 6-phosphate = beta-D-fructose 6-phosphate [RHEA:11816]
Step 3 of 4: 6-phosphofructokinase (EC 2.7.1.11). Genes: pfkA (ES676_04475, A0A8H2LDJ6)
  beta-D-fructose 6-phosphate + ATP = beta-D-fructose 1,6-bisphosphate + ADP + H(+) [RHEA:16109]
Step 4 of 4: fructose-bisphosphate aldolase (EC 4.1.2.13). Genes: fbaA (ES676_02250, A0A8H2LF98)
  beta-D-fructose 1,6-bisphosphate = D-glyceraldehyde 3-phosphate + dihydroxyacetone phosphate [RHEA:14729]

Sub-pathway: D-glyceraldehyde 3-phosphate from glycerone phosphate
Step 1 of 1: triose-phosphate isomerase (EC 5.3.1.1). Genes: tpiA (ES676_01585, A0A8H2LHB5)
  D-glyceraldehyde 3-phosphate = dihydroxyacetone phosphate [RHEA:18585]

Sub-pathway: pyruvate from D-glyceraldehyde 3-phosphate
Step 2 of 5: phosphoglycerate kinase (EC 2.7.2.3). Genes: pgk (ES676_08315, A0A8H2LGZ4)
  (2R)-3-phosphoglycerate + ATP = (2R)-3-phospho-glyceroyl phosphate + ADP [RHEA:14801]
Step 3 of 5: phosphoglycerate mutase (2,3-diphosphoglycerate-dependent) (EC 5.4.2.11); phosphoglycerate mutase (2,3-diphosphoglycerate-independent) (EC 5.4.2.12). Genes: gpmI (ES676_02090, A0A8H2LF80)
  (2R)-2-phosphoglycerate = (2R)-3-phosphoglycerate [RHEA:15901]
Step 4 of 5: phosphopyruvate hydratase (EC 4.2.1.11). Genes: eno (ES676_08875, A0A8H2LC42)
  (2R)-2-phosphoglycerate = phosphoenolpyruvate + H2O [RHEA:10164]
Step 5 of 5: pyruvate kinase (EC 2.7.1.40). Genes: pyk (ES676_07790, A0A8H2LDW9)
  pyruvate + ATP = phosphoenolpyruvate + ADP + H(+) [RHEA:18157]
